One subsystem of AGORA2 Streptococcus mutans ERR2221174, a genome-scale metabolic model of Streptococcus mutans ERR2221174, version 2.01: 7 reactions and 3 genes.

1. Acetyl-L,L-diaminopimelate aminotransferase, EC 2.6.1.-
   2-Oxoglutarate + N6-Acetyl-LL-2,6-diaminoheptanedioate <-> N Acetyl L 2 amino 6 oxopimelate + L-glutamate  (cytosol)
   Genes: ERR2221174.contigs.RAST.CDS.747

2. N-acetyl-L,L-diaminopimelate deacetylase irreversible
   H2O + N6-Acetyl-LL-2,6-diaminoheptanedioate -> LL-2,6-Diaminoheptanedioate + Acetate  (cytosol)
   Genes: ERR2221174.contigs.RAST.CDS.551

3. diaminopimelate decarboxylase, EC 4.1.1.20
   meso-2,6-Diaminoheptanedioate + H+ -> CO2 + L-lysine  (cytosol)
   Genes: ERR2221174.contigs.RAST.CDS.379

4. dihydrodipicolinate synthase, EC 4.3.3.7
   L-Aspartate 4-semialdehyde + Pyruvate -> 2,3-Dihydrodipicolinate + 2 H2O + H+  (cytosol)

5. dihydrodipicolinate reductase (NADPH), EC 1.3.1.26
   2,3-Dihydrodipicolinate + H+ + NADPH -> NADP+ + 2,3,4,5-Tetrahydrodipicolinate  (cytosol)

6. 2,3,4,5-Tetrahydrodipicolinate conversion to L-2-Amino-6-oxopimelate (spontaneous)
   H2O + H+ + 2,3,4,5-Tetrahydrodipicolinate -> L-2-Amino-6-oxopimelate  (cytosol)

7. L-2-Amino-6-oxopimelate conversion to 2,3,4,5-Tetrahydrodipicolinate (spontaneous)
   L-2-Amino-6-oxopimelate -> H2O + H+ + 2,3,4,5-Tetrahydrodipicolinate  (cytosol)

Subsystem: Lysine metabolism